D-galactose degradation I (Leloir pathway)

Organism: Citrullus lanatus subsp. vulgaris cv. Charleston Gray
Source: WatermelonCyc enzyme list, placed on PMN pathways by enzyme name (computationally predicted pathway/genome database)

Identifier: PWY-6317
Synonyms: Leloir pathway
Pathway class: Galactose Degradation
Linked pathways: β-D-galactopyranose -> lactose degradation III; α-D-glucopyranose 1-phosphate -> glucose and glucose-1-phosphate degradation; D-glucopyranose 6-phosphate -> glycolysis I (from glucose 6-phosphate)
Evidence in the reference record: experimental

Summary (from the reference record of this pathway):
Summary from MetaCyc: The enzymes of the Leloir pathway (here named galactose degradation I (Leloir pathway)) catalyze the conversion of D-galactose to the more metabolically versatile D-glucopyranose 6-phosphate. This pathway is required since galactose itself cannot be used for glycolysis directly. In most organisms five enzymes are required to catalyze this conversion: a galactose-1-epimerase, a galactokinase, a galactose-1-phosphate uridylyltransferase, a UDP-glucose 4-epimerase, and a β-phosphoglucomutase. Galactose-1-epimerase participates by producing the galactokinase substrate α-D-galactose from its β-anomer [PMID 8647345]. The only product of this pathway is β-D-glucose 6-phosphate. The other product, UDP-α-D-glucose, is consumed by galactose-1-phosphate uridylyltransferase, forming a cycle. The cycle requires an initial amount of UDP-α-D-glucose, which is produced by EC 2.7.7.9, UTP—glucose-1-phosphate uridylyltransferase. The only difference between this pathway and the one described in D-galactose degradation V (Leloir pathway) is at the end of the pathway. Here α-D-glucose 1-phosphate first mutarotates spontaneously to form β-D-glucose 1-phosphate, which is converted to β-D-glucose 6-phosphate by EC 5.4.2.6, β-phosphoglucomutase. In D-galactose degradation V (Leloir pathway) α-D-glucose 1-phosphate is converted directly to D-glucopyranose 6-phosphate by the action of EC 5.4.2.2, phosphoglucomutase (α-D-glucose-1,6-bisphosphate-dependent) or EC 5.4.2.5, phosphoglucomutase (glucose-cofactor).

Reactions in order:
1. UDP-α-D-galactose <=> UDP-α-D-glucose (EC 5.1.3.2; UDPGLUCEPIM-RXN)
   enzyme: UDP-glucose 4-epimerase, encoded by CLCG07G000270, CLCG07G011550, CLCG01G001700, CLCG01G003030, CLCG05G006670
   follows step 4
2. β-D-galactopyranose => α-D-galactopyranose (EC 5.1.3.3; ALDOSE1EPIM-RXN)
   enzyme: aldose 1-epimerase, encoded by CLCG06G005910, CLCG06G005920, CLCG06G014260, CLCG06G016310, CLCG10G014930
3. α-D-galactopyranose + ATP => H+ + α-D-galactose 1-phosphate + ADP (EC 2.7.1.6; GALACTOKIN-RXN)
   enzyme: galactokinase, encoded by CLCG05G006670
4. UDP-α-D-glucose + α-D-galactose 1-phosphate => UDP-α-D-galactose + α-D-glucopyranose 1-phosphate (EC 2.7.7.12; GALACTURIDYLYLTRANS-RXN)
   enzyme: UDP-glucose:alpha-D-galactose-1-phosphate uridylyltransferase, encoded by CLCG05G001960
   follows step 1
5. α-D-glucopyranose 1-phosphate <=> D-glucopyranose 6-phosphate (EC 5.4.2.2; PHOSPHOGLUCMUT-RXN)
   enzyme: phosphoglucomutase, encoded by CLCG07G006020, CLCG08G007530, CLCG01G005310, CLCG01G006380

Genes (15): CLCG07G000270, CLCG07G011550, CLCG01G001700, CLCG01G003030, CLCG05G006670, CLCG06G005910, CLCG06G005920, CLCG06G014260, CLCG06G016310, CLCG10G014930, CLCG05G001960, CLCG07G006020, CLCG08G007530, CLCG01G005310, CLCG01G006380
